Pathway: Phenylalanine, tyrosine and tryptophan biosynthesis - Niallia circulans
KEGG pathway bcir00400
Organism: Niallia circulans (Prokaryotes > Bacteria > Bacilli > Niallia)
Projected from a reference pathway through KEGG orthologs, so not all of it need apply to this organism.
Class: Metabolism > Amino acid metabolism

Tryptophan biosynthesis, chorismate => tryptophan (module M00023, complete in this genome)
Step 1: Chorismate => Anthranilate. Chorismate + Ammonia <=> Anthranilate + Pyruvate + H2O (R00985, EC 4.1.3.27). Catalysed by anthranilate synthase component I: C2I06_06870; anthranilate synthase component II: C2I06_06865. Alternatively: Chorismate + L-Glutamine <=> Anthranilate + Pyruvate + L-Glutamate (R00986, EC 4.1.3.27). Catalysed by anthranilate synthase component I: C2I06_06870; anthranilate synthase component II: C2I06_06865.
Step 2: Anthranilate <=> N-(5-Phospho-D-ribosyl)anthranilate. N-(5-Phospho-D-ribosyl)anthranilate + Diphosphate <=> Anthranilate + 5-Phospho-alpha-D-ribose 1-diphosphate (R01073, EC 2.4.2.18). Catalysed by anthranilate phosphoribosyltransferase: trpD (C2I06_06860).
Step 3: N-(5-Phospho-D-ribosyl)anthranilate <=> 1-(2-Carboxyphenylamino)-1-deoxy-D-ribulose 5-phosphate (R03509, EC 5.3.1.24). Catalysed by phosphoribosylanthranilate isomerase: C2I06_06850.
Step 4: 1-(2-Carboxyphenylamino)-1-deoxy-D-ribulose 5-phosphate <=> Indoleglycerol phosphate. 1-(2-Carboxyphenylamino)-1-deoxy-D-ribulose 5-phosphate <=> Indoleglycerol phosphate + CO2 + H2O (R03508, EC 4.1.1.48). Catalysed by indole-3-glycerol phosphate synthase: C2I06_06855.
Step 5: Indoleglycerol phosphate <=> L-Tryptophan. L-Serine + Indoleglycerol phosphate <=> L-Tryptophan + D-Glyceraldehyde 3-phosphate + H2O (R02722, EC 4.2.1.20). Catalysed by tryptophan synthase alpha chain: C2I06_06840; tryptophan synthase beta chain: trpB (C2I06_06845).

Shikimate pathway, phosphoenolpyruvate + erythrose-4P => chorismate (module M00022, partly present)
Step 1: Phosphoenolpyruvate + D-Erythrose 4-phosphate => 2-Dehydro-3-deoxy-D-arabino-heptonate 7-phosphate. Phosphoenolpyruvate + D-Erythrose 4-phosphate + H2O <=> 2-Dehydro-3-deoxy-D-arabino-heptonate 7-phosphate + Orthophosphate (R01826, EC 2.5.1.54). Catalysed by 3-deoxy-7-phosphoheptulonate synthase / chorismate mutase: C2I06_11735.
Step 2: 2-Dehydro-3-deoxy-D-arabino-heptonate 7-phosphate => 3-Dehydroquinate. Reaction R03083. No gene is listed for this step.
Step 3: 3-Dehydroquinate <=> 3-Dehydroshikimate. 3-Dehydroquinate <=> 3-Dehydroshikimate + H2O (R03084, EC 4.2.1.10). Catalysed by 3-dehydroquinate dehydratase I: C2I06_13090.
Step 4: 3-Dehydroshikimate <=> Shikimate. Shikimate + NADP+ <=> 3-Dehydroshikimate + NADPH + H+ (R02413, EC 1.1.1.25). Catalysed by shikimate dehydrogenase: aroE (C2I06_10170).
Step 5: Shikimate => Shikimate 3-phosphate. ATP + Shikimate <=> ADP + Shikimate 3-phosphate (R02412, EC 2.7.1.71). Catalysed by shikimate kinase: C2I06_13095.
Step 6: Shikimate 3-phosphate <=> 5-O-(1-Carboxyvinyl)-3-phosphoshikimate. Phosphoenolpyruvate + Shikimate 3-phosphate <=> Orthophosphate + 5-O-(1-Carboxyvinyl)-3-phosphoshikimate (R03460, EC 2.5.1.19). Catalysed by 3-phosphoshikimate 1-carboxyvinyltransferase: aroA (C2I06_08220).
Step 7: 5-O-(1-Carboxyvinyl)-3-phosphoshikimate => Chorismate. 5-O-(1-Carboxyvinyl)-3-phosphoshikimate <=> Chorismate + Orthophosphate (R01714, EC 4.2.3.5). Catalysed by chorismate synthase: C2I06_08245.

Phenylalanine biosynthesis, chorismate => phenylpyruvate => phenylalanine (module M00024, partly present)
Step 1: Chorismate <=> Prephenate (R01715, EC 5.4.99.5). Catalysed by chorismate mutase: aroH (C2I06_08235); chorismate mutase: C2I06_10795; 3-deoxy-7-phosphoheptulonate synthase / chorismate mutase: C2I06_11735.
Step 2: Prephenate => Phenylpyruvate. Prephenate <=> Phenylpyruvate + H2O + CO2 (R01373, EC 4.2.1.51). Catalysed by prephenate dehydratase: C2I06_10790.
Step 3: Phenylpyruvate <=> L-Phenylalanine. L-Phenylalanine + 2-Oxoglutarate <=> Phenylpyruvate + L-Glutamate (R00694, EC 2.6.1.1, 2.6.1.9). Catalysed by aspartate aminotransferase: C2I06_08110; histidinol-phosphate aminotransferase: C2I06_08230.

Tyrosine biosynthesis, chorismate => HPP => tyrosine (module M00025, partly present)
Step 1: Chorismate <=> Prephenate. Reaction R01715 (aroH, C2I06_10795, C2I06_11735), as in step 1 of module M00024.
Step 2: Prephenate <=> 3-(4-Hydroxyphenyl)pyruvate. Prephenate + NAD+ <=> 3-(4-Hydroxyphenyl)pyruvate + CO2 + NADH + H+ (R01728, EC 1.3.1.12). Catalysed by prephenate dehydrogenase: C2I06_08225.
Step 3: 3-(4-Hydroxyphenyl)pyruvate <=> L-Tyrosine. L-Tyrosine + 2-Oxoglutarate <=> 3-(4-Hydroxyphenyl)pyruvate + L-Glutamate (R00734, EC 2.6.1.1, 2.6.1.9). Catalysed by aspartate aminotransferase: C2I06_08110; histidinol-phosphate aminotransferase: C2I06_08230.

Further reactions
L-Arogenate => L-Phenylalanine. L-Arogenate <=> L-Phenylalanine + H2O + CO2 (R00691, EC 4.2.1.51). Catalysed by prephenate dehydratase: C2I06_10790.
Indoleglycerol phosphate <=> Indole. Indoleglycerol phosphate <=> Indole + D-Glyceraldehyde 3-phosphate (R02340, EC 4.2.1.20). Catalysed by tryptophan synthase alpha chain: C2I06_06840; tryptophan synthase beta chain: trpB.
Indole => L-Tryptophan. L-Serine + Indole <=> L-Tryptophan + H2O (R00674, EC 4.2.1.20). Catalysed by tryptophan synthase alpha chain: C2I06_06840; tryptophan synthase beta chain: trpB.

Modules complete in this genome
Tryptophan biosynthesis, chorismate => tryptophan (M00023)
